IMP biosynthesis via salvage pathway in Shinella zoogloeoides

Class: Purine metabolism. Proteins placed by automatic annotation (unreviewed entries).

Sub-pathway: IMP from hypoxanthine
Step 1 of 1: hypoxanthine phosphoribosyltransferase (EC 2.4.2.8). Genes: hpt (GR156_17475, A0A6N8TI56)
  GMP + diphosphate = guanine + 5-phospho-alpha-D-ribose 1-diphosphate [RHEA:25424]
  IMP + diphosphate = hypoxanthine + 5-phospho-alpha-D-ribose 1-diphosphate [RHEA:17973]
